# Homologous recombination - Rubrobacter radiotolerans
KEGG pathway rrd03440
Organism: Rubrobacter radiotolerans (Prokaryotes > Bacteria > Actinomycetota > Rubrobacter)
The steps and any description are KEGG's general ones. This genome's genes are matched to them by orthology.
Class: Genetic Information Processing > Replication and repair

Homologous recombination (HR) is essential for the accurate repair of DNA double-strand breaks (DSBs), potentially lethal lesions. HR takes place in the late S-G2 phase of the cell cycle and involves the generation of a single-stranded region of DNA, followed by strand invasion, formation of a Holliday junction, DNA synthesis using the intact strand as a template, branch migration and resolution. It is investigated that RecA/Rad51 family proteins play a central role. The breast cancer susceptibility protein Brca2 and the RecQ helicase BLM (Bloom syndrome mutated) are tumor suppressors that maintain genome integrity, at least in part, through HR.

Genes
* RradSPS_0780: Single-stranded DNA-specific exonuclease [K07462; EC 3.1.-.-]
* RradSPS_0055: ssb: single-stranded DNA-binding protein [K03111]
* RradSPS_0004: recf: DNA replication and repair protein RecF [K03629]
* RradSPS_1511: reco: DNA repair protein RecO [K03584]
* RradSPS_0466: recR: recombination protein RecR [K06187]
* RradSPS_1428: protein RecA [K03553]
* RradSPS_1804: DNA polymerase family A [K02335; EC 2.7.7.7]
* RradSPS_1317: ruvA: Holliday junction DNA helicase RuvA [K03550]
* RradSPS_1318: ruvB: Holliday junction DNA helicase RuvB [K03551; EC 5.6.2.4]
* RradSPS_1316: ruvC: crossover junction endodeoxyribonuclease RuvC [K01159; EC 3.1.21.10]
* RradSPS_1377: recG: ATP-dependent DNA helicase RecG [K03655; EC 5.6.2.4]
* RradSPS_1055: polc: DNA polymerase III, alpha subunit [K02337; EC 2.7.7.7]
* RradSPS_0002: dnan: DNA polymerase III, beta subunit [K02338; EC 2.7.7.7]
* RradSPS_0464: DNA polymerase III, subunit gamma and tau [K02343; EC 2.7.7.7]
* RradSPS_1525: holA: DNA polymerase III, delta subunit [K02340; EC 2.7.7.7]
* RradSPS_1740: ATPase involved in DNA replication [K02341; EC 2.7.7.7]
* RradSPS_0254: dnaq: exonuclease, DNA polymerase III, epsilon subunit family [K02342; EC 2.7.7.7]
* RradSPS_1476: Primosomal protein N' (replication factor Y) - superfamily II helicase [K04066; EC 5.6.2.4]
